Gut microbiome atlas model msp_1851: Butanoate metabolism
Organism: unclassified Blautia (metagenomic species pangenome msp_1851)
8 reactions.
The model file names no subsystems; reactions are grouped by the subsystem or pathway that their identifiers have in BiGG, VMH, KEGG or MetaCyc, so a group may be only a fragment of its pathway.

- NADH + H+ + 4-Oxobutanoate => NAD + 4-Hydroxybutanoate in the cytosol. 4-Hydroxybutanoate:NAD+ oxidoreductase (EC 1.1.1.61), no gene assigned.
- Acetyl-CoA + 4-Hydroxybutanoate <=> Acetate + 4-Hydroxybutyryl-CoA in the cytosol. acetyl-CoA: 4-hydroxybutanoate CoA transferase (EC 2.8.3.-), no gene assigned.
- 4-Hydroxybutyryl-CoA <=> H2O + 3-Butenoyl-CoA in the cytosol. 4-hydroxybutyryl-CoA dehydratase (EC 4.2.1.120), no gene assigned.
- 3-Butenoyl-CoA <=> Crotonyl-CoA in the cytosol. Vinylacetyl-CoA delta3-delta2-isomerase (EC 5.3.3.3), no gene assigned.
- NADH + H+ + DTYL => NAD + ACTN in the cytosol. Acetoin:NAD+ oxidoreductase (EC 1.1.1.5, 1.1.1.4), no gene assigned.
- NADH + H+ + ACTN => NAD + (S,S)-2,3-Butanediol in the cytosol. (S,S)-Butane-2,3-diol:NAD+ oxidoreductase (EC 1.1.1.76), no gene assigned.
- NAD + BDOH <=> NADH + H+ + ACTN in the cytosol. (R,R)-Butane-2,3-diol:NAD+ oxidoreductase (EC 1.1.1.4), no gene assigned.
- H2O + NAD + 3-Butyn-1-al => NADH + 2 H+ + 3-Butynoate in the cytosol. 3-Butyn-1-al:NAD+ oxidoreductase (EC 1.2.1.3), no gene assigned.